Predicted complex PRSS8-SLC25A6
Organism: Homo sapiens
Complex Portal accession: CPX-17301

Components:
- SLC25A6 (ADP/ATP translocase 3, UniProt P12236)
- PRSS8 (Prostasin, UniProt Q16651)

hu.MAP: huMAP3_00009.1
Evidence: machine learning method evidence used in automatic assertion (ECO:0008004)